Pathway: Ribosome biogenesis in eukaryotes - Talaromyces rugulosus
KEGG pathway trg03008
Organism: Talaromyces rugulosus (Eukaryotes > Fungi > Ascomycetes > Eurotiomycetes)
Projected from a reference pathway through KEGG orthologs, so not all of it need apply to this organism.
Class: Genetic Information Processing > Translation

## Genes
* TRUGW13939_03180: uncharacterized protein [K03115]
* TRUGW13939_03442: uncharacterized protein [K03115]
* TRUGW13939_01205: uncharacterized protein [K03097; EC 2.7.11.1]
* TRUGW13939_11579: uncharacterized protein [K14544]
* TRUGW13939_02756: uncharacterized protein [K14546]
* TRUGW13939_09936: uncharacterized protein [K14548]
* TRUGW13939_06624: uncharacterized protein [K14550]
* TRUGW13939_06053: uncharacterized protein [K14553]
* TRUGW13939_07280: uncharacterized protein [K14554]
* TRUGW13939_09837: uncharacterized protein [K14555]
* TRUGW13939_00320: uncharacterized protein [K14556]
* TRUGW13939_03591: uncharacterized protein [K14557]
* TRUGW13939_08439: uncharacterized protein [K14558]
* TRUGW13939_03525: uncharacterized protein [K14559]
* TRUGW13939_09426: uncharacterized protein [K14561]
* TRUGW13939_09189: uncharacterized protein [K14563; EC 2.1.1.-]
* TRUGW13939_03612: uncharacterized protein [K14564]
* TRUGW13939_04457: uncharacterized protein [K14565]
* TRUGW13939_03672: uncharacterized protein [K12845]
* TRUGW13939_09367: uncharacterized protein [K11129]
* TRUGW13939_10759: uncharacterized protein [K11128]
* TRUGW13939_08290: uncharacterized protein [K11130]
* TRUGW13939_07278: uncharacterized protein [K14566]
* TRUGW13939_00530: uncharacterized protein [K14567]
* TRUGW13939_10927: uncharacterized protein [K03685; EC 3.1.26.3]
* TRUGW13939_11515: uncharacterized protein [K03685; EC 3.1.26.3]
* TRUGW13939_03171: uncharacterized protein [K03685; EC 3.1.26.3]
* TRUGW13939_04986: uncharacterized protein [K03685; EC 3.1.26.3]
* TRUGW13939_11240: uncharacterized protein [K14568; EC 2.1.1.260]
* TRUGW13939_05304: uncharacterized protein [K14569]
* TRUGW13939_00418: uncharacterized protein [K14521; EC 2.3.1.-]
* TRUGW13939_01172: uncharacterized protein [K11108]
* TRUGW13939_04154: uncharacterized protein [K01164; EC 3.1.26.5]
* TRUGW13939_05536: uncharacterized protein [K03538; EC 3.1.26.5]
* TRUGW13939_05247: uncharacterized protein [K03537; EC 3.1.26.5]
* TRUGW13939_03646: uncharacterized protein [K14526; EC 3.1.26.5]
* TRUGW13939_01206: uncharacterized protein [K03539; EC 3.1.26.5]
* TRUGW13939_05234: uncharacterized protein [K14531]
* TRUGW13939_07255: uncharacterized protein [K14532]
* TRUGW13939_02895: uncharacterized protein [K14530; EC 3.1.26.5]
* TRUGW13939_07815: uncharacterized protein [K14570; EC 3.1.-.-]
* TRUGW13939_02403: uncharacterized protein [K14570; EC 3.1.-.-]
* TRUGW13939_10233: uncharacterized protein [K14570; EC 3.1.-.-]
* TRUGW13939_08418: uncharacterized protein [K12618; EC 3.1.13.-]
* TRUGW13939_09355: uncharacterized protein [K12619; EC 3.1.13.-]
* TRUGW13939_07675: uncharacterized protein [K06943]
* TRUGW13939_00737: uncharacterized protein [K14537]
* TRUGW13939_03115: uncharacterized protein [K14538]
* TRUGW13939_03257: uncharacterized protein [K14571]
* TRUGW13939_07030: uncharacterized protein [K14572]
* TRUGW13939_03461: uncharacterized protein [K14573]
* TRUGW13939_08289: uncharacterized protein [K11883]
* TRUGW13939_03710: uncharacterized protein [K14758; EC 2.7.11.1]
* TRUGW13939_06631: uncharacterized protein [K07936]
* TRUGW13939_03547: uncharacterized protein [K14290]
* TRUGW13939_05006: uncharacterized protein [K07562]
* TRUGW13939_00440: uncharacterized protein [K14284]
* TRUGW13939_09882: uncharacterized protein [K14285]
* TRUGW13939_06576: uncharacterized protein [K14574]
* TRUGW13939_05468: uncharacterized protein [K14536; EC 3.6.5.-]
* TRUGW13939_08062: uncharacterized protein [K14539; EC 3.6.1.-]
* TRUGW13939_02028: uncharacterized protein [K14575]
* TRUGW13939_11795: uncharacterized protein [K07178; EC 2.7.11.1]
* TRUGW13939_05648: uncharacterized protein [K07179; EC 2.7.11.1]
* TRUGW13939_06796: 18S ribosomal RNA [K01979]
* TRUGW13939_06798: 28S ribosomal RNA [K01982]
